# Redox homeostasis > enzymatic reactive oxygen scavenging > superoxide dismutase activities > copper/zinc superoxide dismutase (CSD)

Organism: Oryza sativa Kitaake
Source: MapMan bin assignment (PLAZA 5.0)

Genes assigned to this bin (4):
OsKitaake08g251000 OsKitaake07g264400 OsKitaake03g177900 OsKitaake03g091600

Identifier: 10.2.1.3
Parent bin: Redox homeostasis > enzymatic reactive oxygen scavenging > superoxide dismutase activities
